A KEGG organism pathway
Organism: Bradyrhizobium oligotrophicum (Prokaryotes > Bacteria > Alphaproteobacteria > Bradyrhizobium)
The steps and any description are KEGG's general ones. This genome's genes are matched to them by orthology.

Reaction sequence 1
1. 5-Phospho-alpha-D-ribose 1-diphosphate <=> 1-(5-Phospho-D-ribosyl)-ATP. 1-(5-Phospho-D-ribosyl)-ATP + Diphosphate <=> ATP + 5-Phospho-alpha-D-ribose 1-diphosphate (R01071, EC 2.4.2.17). Catalysed by ATP phosphoribosyltransferase: S58_62940; ATP phosphoribosyltransferase regulatory subunit: S58_62930.
2. 1-(5-Phospho-D-ribosyl)-ATP => Phosphoribosyl-AMP. 1-(5-Phospho-D-ribosyl)-ATP + H2O <=> Phosphoribosyl-AMP + Diphosphate (R04035, EC 3.6.1.31). Catalysed by phosphoribosyl-ATP pyrophosphohydrolase: S58_02280, S58_10280.
3. Phosphoribosyl-AMP => 5-(5-Phospho-D-ribosylaminoformimino)-1-(5-phosphoribosyl)-imidazole-4-carboxamide. Phosphoribosyl-AMP + H2O <=> 5-(5-Phospho-D-ribosylaminoformimino)-1-(5-phosphoribosyl)-imidazole-4-carboxamide (R04037, EC 3.5.4.19). Catalysed by phosphoribosyl-AMP cyclohydrolase: S58_46370.
4. 5-(5-Phospho-D-ribosylaminoformimino)-1-(5-phosphoribosyl)-imidazole-4-carboxamide <=> N-(5'-Phospho-D-1'-ribulosylformimino)-5-amino-1-(5''-phospho-D-ribosyl)-4-imidazolecarboxamide (R04640, EC 5.3.1.16). Catalysed by phosphoribosylformimino-5-aminoimidazole carboxamide ribotide isomerase: S58_02260.
5. N-(5'-Phospho-D-1'-ribulosylformimino)-5-amino-1-(5''-phospho-D-ribosyl)-4-imidazolecarboxamide => D-erythro-1-(Imidazol-4-yl)glycerol 3-phosphate. N-(5'-Phospho-D-1'-ribulosylformimino)-5-amino-1-(5''-phospho-D-ribosyl)-4-imidazolecarboxamide + L-Glutamine <=> D-erythro-1-(Imidazol-4-yl)glycerol 3-phosphate + 1-(5'-Phosphoribosyl)-5-amino-4-imidazolecarboxamide + L-Glutamate (R04558, EC 4.3.2.10). Catalysed by imidazole glycerol-phosphate synthase subunit HisF: hisF (S58_02270); imidazole glycerol-phosphate synthase subunit HisH: hisH (S58_02250).
6. D-erythro-1-(Imidazol-4-yl)glycerol 3-phosphate => 3-(Imidazol-4-yl)-2-oxopropyl phosphate. D-erythro-1-(Imidazol-4-yl)glycerol 3-phosphate <=> 3-(Imidazol-4-yl)-2-oxopropyl phosphate + H2O (R03457, EC 4.2.1.19). Catalysed by imidazoleglycerol-phosphate dehydratase: S58_02230.
7. 3-(Imidazol-4-yl)-2-oxopropyl phosphate <=> L-Histidinol phosphate. L-Histidinol phosphate + 2-Oxoglutarate <=> 3-(Imidazol-4-yl)-2-oxopropyl phosphate + L-Glutamate (R03243, EC 2.6.1.9). Catalysed by histidinol-phosphate aminotransferase: S58_11600, S58_29380, S58_68110.
8. L-Histidinol phosphate => L-Histidinol. L-Histidinol phosphate + H2O <=> L-Histidinol + Orthophosphate (R03013, EC 3.1.3.15). Catalysed by histidinol-phosphatase: S58_63860.
9. L-Histidinol => L-Histidinal. L-Histidinol + NAD+ <=> L-Histidinal + NADH + H+ (R03012, EC 1.1.1.23). Catalysed by histidinol dehydrogenase: S58_08170.
10. L-Histidinal => L-Histidine. L-Histidinal + H2O + NAD+ <=> L-Histidine + NADH + H+ (R01163, EC 1.1.1.23). Catalysed by histidinol dehydrogenase: S58_08170.

Reaction sequence 2 (genes listed for only part of it)
1. L-Histidine => Urocanate. L-Histidine <=> Urocanate + Ammonia (R01168, EC 4.3.1.3). Catalysed by histidine ammonia-lyase: S58_59320.
2. Urocanate => 4-Imidazolone-5-propanoate. 4-Imidazolone-5-propanoate <=> Urocanate + H2O (R02914, EC 4.2.1.49). Catalysed by urocanate hydratase: S58_59310.
3. 4-Imidazolone-5-propanoate => N-Formimino-L-glutamate. 4-Imidazolone-5-propanoate + H2O <=> N-Formimino-L-glutamate (R02288, EC 3.5.2.7). Catalysed by imidazolonepropionase: S58_59330.
4. N-Formimino-L-glutamate => N-Formyl-L-glutamate. N-Formimino-L-glutamate + H2O <=> N-Formyl-L-glutamate + Ammonia (R02286, EC 3.5.3.13). Catalysed by formimidoylglutamate deiminase: S58_59340.
5. N-Formyl-L-glutamate => L-Glutamate. Reaction R00525. No gene is listed for this step.

Further reactions
- L-Histidine => Hercynine. L-Histidine + 3 S-Adenosyl-L-methionine + H+ <=> Hercynine + 3 S-Adenosyl-L-homocysteine (R01169, EC 2.1.1.44). Catalysed by L-histidine Nalpha-methyltransferase: S58_48250.
- Imidazole-4-acetaldehyde => Imidazole-4-acetate. Imidazole-4-acetaldehyde + NAD+ + H2O <=> Imidazole-4-acetate + NADH + H+ (R04065, EC 1.2.1.3). Catalysed by aldehyde dehydrogenase (NAD+): S58_41550, S58_45850, S58_51290, S58_60490.
- N-Methylhistamine => Methylimidazole acetaldehyde. N-Methylhistamine + H2O + Oxygen <=> Methylimidazole acetaldehyde + Ammonia + Hydrogen peroxide (R04674, EC 1.4.3.4). Catalysed by monoamine oxidase: S58_02720, S58_57110.

Name of this pathway: Histidine metabolism - Bradyrhizobium oligotrophicum
KEGG pathway aol00340
Class: Metabolism > Amino acid metabolism

Modules complete in this genome
- Histidine biosynthesis, PRPP => histidine (M00026)
